# Chromatin organisation > nucleosome remodeling > SWR1 chromatin remodeling complex > SWR1/NuA4-complexes shared module > recruitment factor component SWC4

Organism: Oryza sativa ssp. japonica
Source: MapMan bin assignment (PLAZA 5.0)

Genes assigned to this bin (1):
- LOC4339468 (SWR1-complex protein 4)

Identifier: 12.4.4.7.3
Parent bin: Chromatin organisation > nucleosome remodeling > SWR1 chromatin remodeling complex > SWR1/NuA4-complexes shared module
